MapMan bin: Vesicle trafficking > post-Golgi trafficking > target membrane fusion > membrane fusion complexes > R-type SNARE longin components > YKT6-group component
Species: Prasinoderma coloniale
Database: MapMan bin assignment (PLAZA 5.0)
Identifier: 22.3.5.1.5.2
Parent bin: Vesicle trafficking > post-Golgi trafficking > target membrane fusion > membrane fusion complexes > R-type SNARE longin components

Genes assigned to this bin (1):
- PRCOL_00000446
